Organism: Homo sapiens
Evidence: text mining, prediction, high-throughput screens or automatic expansion of pathway diagrams; not curated as such by hand

Text-mined or predicted regulation:
- Transcription factors without a cited paper, each regulates transcription of [this gene product]: CEBPA, CTCF, E2F4, ETS1, FOXA1, GATA2, SPI1 [PAZAR, DoRothEA confidence D]; STAT1 [ARACNe-GTEx, PAZAR, DoRothEA confidence D]

Target: PIGK
Identifier: Q92643
Protein name: GPI-anchor transamidase